# Carbon fixation in photosynthetic organisms - Glutamicibacter ectropisis
KEGG pathway gey00710
Organism: Glutamicibacter ectropisis (Prokaryotes > Bacteria > Actinomycetota > Glutamicibacter)
The steps and any description are KEGG's general ones. This genome's genes are matched to them by orthology.
Only part of this genome's gene assignments is listed here.
Class: Metabolism > Energy metabolism

Reductive pentose phosphate cycle (Calvin cycle) (module M00165, partly present):
1) CO2 + D-Ribulose 1,5-bisphosphate => 3-Phospho-D-glycerate. Reaction R00024.
2) 3-Phospho-D-glycerate => 3-Phospho-D-glyceroyl phosphate. Reaction R01512.
3) 3-Phospho-D-glyceroyl phosphate => D-Glyceraldehyde 3-phosphate. Reaction R01061 or R01063.
4) D-Glyceraldehyde 3-phosphate <=> Glycerone phosphate (R01015, EC 5.3.1.1). Catalysed by triosephosphate isomerase (TIM): tpiA (QMQ05_09375).
5) D-Glyceraldehyde 3-phosphate + Glycerone phosphate => D-Fructose 1,6-bisphosphate. D-Fructose 1,6-bisphosphate <=> Glycerone phosphate + D-Glyceraldehyde 3-phosphate (R01068, EC 4.1.2.13). Catalysed by fructose-bisphosphate aldolase, class II: fbaA (QMQ05_01085).
6) D-Fructose 1,6-bisphosphate => D-Fructose 6-phosphate. D-Fructose 1,6-bisphosphate + H2O <=> D-Fructose 6-phosphate + Orthophosphate (R00762, EC 3.1.3.11). Catalysed by fructose-1,6-bisphosphatase II: glpX (QMQ05_03685).
7) D-Fructose 6-phosphate + D-Glyceraldehyde 3-phosphate <=> D-Erythrose 4-phosphate + D-Xylulose 5-phosphate (R01067, EC 2.2.1.1). Catalysed by transketolase: tkt (QMQ05_09335).
8) D-Erythrose 4-phosphate + Glycerone phosphate => Sedoheptulose 1,7-bisphosphate. Sedoheptulose 1,7-bisphosphate <=> Glycerone phosphate + D-Erythrose 4-phosphate (R01829, EC 4.1.2.13). Catalysed by fructose-bisphosphate aldolase, class II: fbaA.
9) From the product of step 7: D-Erythrose 4-phosphate + D-Fructose 6-phosphate => Sedoheptulose 7-phosphate + D-Glyceraldehyde 3-phosphate. Sedoheptulose 7-phosphate + D-Glyceraldehyde 3-phosphate <=> D-Erythrose 4-phosphate + D-Fructose 6-phosphate (R08575, EC 2.2.1.2). Catalysed by transaldolase: tal (QMQ05_09340).
10) From the product of step 8: Sedoheptulose 1,7-bisphosphate => Sedoheptulose 7-phosphate. Reaction R01845.
11) Sedoheptulose 7-phosphate + D-Glyceraldehyde 3-phosphate <=> D-Ribose 5-phosphate + D-Xylulose 5-phosphate (R01641, EC 2.2.1.1). Catalysed by transketolase: tkt.
12) D-Ribose 5-phosphate => D-Ribulose 5-phosphate. Reaction R01056.
13) From the product of step 11: D-Xylulose 5-phosphate => D-Ribulose 5-phosphate. D-Ribulose 5-phosphate <=> D-Xylulose 5-phosphate (R01529, EC 5.1.3.1). Catalysed by ribulose-phosphate 3-epimerase: rpe (QMQ05_09685).
14) D-Ribulose 5-phosphate => D-Ribulose 1,5-bisphosphate. Reaction R01523.
